RNA biosynthesis > RNA polymerase II-dependent transcription > transcription termination > R-loop removal
Carpinus fangiana, MapMan bin assignment (PLAZA 5.0)

Identifier: 15.3.6.2
Parent bin: RNA biosynthesis > RNA polymerase II-dependent transcription > transcription termination
Child terms with annotated genes: RNA biosynthesis > RNA polymerase II-dependent transcription > transcription termination > R-loop removal > R-loop reader protein (ALBA1/2) (4); RNA biosynthesis > RNA polymerase II-dependent transcription > transcription termination > R-loop removal > ribonuclease (RNH1) (1); RNA biosynthesis > RNA polymerase II-dependent transcription > transcription termination > R-loop removal > plastidial DNA:RNA hybrid helicase (RHON1) (1)

RNA biosynthesis > RNA polymerase II-dependent transcription > transcription termination > R-loop removal > R-loop reader protein (ALBA1/2) (4):
- Cfa003358
- Cfa006394
- Cfa008376
- Cfa013168

RNA biosynthesis > RNA polymerase II-dependent transcription > transcription termination > R-loop removal > ribonuclease (RNH1) (1):
- Cfa007463

RNA biosynthesis > RNA polymerase II-dependent transcription > transcription termination > R-loop removal > plastidial DNA:RNA hybrid helicase (RHON1) (1):
- Cfa002435
